UMP biosynthesis via salvage pathway in Rhizobium skierniewicense

Class: Pyrimidine metabolism. Proteins placed by automatic annotation (unreviewed entries).

Sub-pathway: UMP from uracil
Step 1 of 1: uracil phosphoribosyltransferase (EC 2.4.2.9). Genes: upp (GGQ73_002649, A0A7W6CDS1)
  UMP + diphosphate = 5-phospho-alpha-D-ribose 1-diphosphate + uracil [RHEA:13017]
